Organism: Micromonospora citrea. Proteins placed by automatic annotation (unreviewed entries).

Member: phenylacetate--CoA ligase (EC 6.2.1.30). Genes: GA0070606_0853 (A0A1C6TVQ5)
  2-phenylacetate + ATP + CoA = phenylacetyl-CoA + AMP + diphosphate [RHEA:20956]

Pathway: phenylacetate degradation (aromatic compound metabolism) in Micromonospora citrea.
